Organism: Mus musculus (translated from human by orthology)
Evidence: text mining, prediction, high-throughput screens or automatic expansion of pathway diagrams; not curated as such by hand

Text-mined or predicted regulation:
- E2f4 (Transcription factor E2F4) regulates transcription of [this gene product] [HTRIdb, PAZAR, DoRothEA confidence D; PMID 17531812]
- Runx1 regulates transcription of [this gene product] [PAZAR, DoRothEA confidence D; PMID 20019798]
- Transcription factors without a cited paper, each regulates transcription of [this gene product]: Ahr, Arnt, Ascl1, Batf, Cbx2, Erg, Hif1a, Nme2, Pax8, Pou4f2, Runx3, Snapc4, Znf143, Znf263 [ReMap, DoRothEA confidence D]; Cebpa, Ctcf, Egr1, Esr1, Ets1, Fos, Foxa1, Gata3, Hnf4a, Mitf, Tal1, Tfap2c [PAZAR, DoRothEA confidence D]; Ebf1 [ENCODE-proximal, ReMap, DoRothEA confidence D]; Stat1 [HOCOMOCO, PAZAR, DoRothEA confidence C]

Target: Adarb2
Identifier: Q9JI20
Protein name: Inactive double-stranded RNA-specific editase B2